Organism: Bombilactobacillus bombi BI-2.5, genome GCF_003522965.1 (Bacilli); 10 of 16 orthologous groups of one pathway present.

- RpoA, DNA-directed RNA polymerase, alpha subunit/40 kD subunit (COG0202): DS830_RS00665 (WP_118907908.1, 311 aa)
- RpoB, DNA-directed RNA polymerase, beta subunit/140 kD subunit (COG0085): DS830_RS00490 (WP_118899510.1, 1222 aa)
- RpoC, DNA-directed RNA polymerase, beta' subunit/160 kD subunit (COG0086): DS830_RS00495 (WP_118907901.1, 1219 aa)
- RpoD, DNA-directed RNA polymerase, sigma subunit (sigma70/sigma32) (COG0568): DS830_RS01655 (WP_118908004.1, 428 aa), DS830_RS02700 (WP_118908140.1, 375 aa), DS830_RS07830 (WP_118908912.1, 736 aa)
- RpoE, DNA-directed RNA polymerase specialized sigma subunit, sigma24 family (COG1595): DS830_RS05940 (WP_118900725.1, 164 aa)
- RpoE, DNA-directed RNA polymerase, delta subunit (COG3343): DS830_RS00320 (WP_118909068.1, 178 aa)
- RpoEps, DNA-dependent RNA polymerase auxiliary subunit epsilon (COG5503): DS830_RS03735 (WP_118902041.1, 73 aa)
- RpoN, DNA-directed RNA polymerase specialized sigma subunit, sigma54 homolog (COG1508): DS830_RS06090 (WP_118908652.1, 427 aa)
- RpoZ, DNA-directed RNA polymerase, subunit K/omega (COG1758): DS830_RS02165 (WP_118901187.1, 95 aa)
- RPB9, DNA-directed RNA polymerase, subunit M/Transcription elongation factor TFIIS (COG1594): DS830_RS06710 (WP_118908734.1, 322 aa)
Not found in this genome: RpoF (COG1460), FliA (COG1191), RPB5 (COG2012), RPB7 (COG1095), RPB11 (COG1761), RPC10 (COG1996)

Pathway or system: RNA polymerase.
